Organism: Carex littledalei. Proteins placed by automatic annotation (unreviewed entries).

Other members. Genes: FCM35_KLT12096 (A0A833QB56), FCM35_KLT11152 (A0A833QHP1), FCM35_KLT12138 (A0A833QK25), FCM35_KLT09031 (A0A833QQ64), FCM35_KLT12420 (A0A833QQQ1), FCM35_KLT07083 (A0A833QWT1), FCM35_KLT06285 (A0A833QZ06), FCM35_KLT07424 (A0A833QZI1), FCM35_KLT03288 (A0A833R4Q1), FCM35_KLT03300 (A0A833RAA4), FCM35_KLT18741 (A0A833RAZ7), FCM35_KLT05103 (A0A833V9F7), FCM35_KLT14101 (A0A833VDT5), FCM35_KLT06283 (A0A833VJR5), FCM35_KLT01619 (A0A833VSZ5)

Pathway: pectin biosynthesis (glycan metabolism) in Carex littledalei.
